Organism: Metabacillus sediminilitoris. Proteins placed by automatic annotation (unreviewed entries).

Member: pyridoxal 5'-phosphate synthase (glutamine hydrolyzing) (EC 4.3.3.6). Genes: pdxS (E6W99_25575, A0A4S4BI76), pdxS (E6W99_20685, A0A4S4BPH6), pdxS (E6W99_03705, A0A4S4C496)
  aldehydo-D-ribose 5-phosphate + D-glyceraldehyde 3-phosphate + L-glutamine = pyridoxal 5'-phosphate + L-glutamate + phosphate + 3 H2O + H(+) [RHEA:31507]
Member: pyridoxal 5'-phosphate synthase (glutamine hydrolyzing) (EC 4.3.3.6); glutaminase (EC 3.5.1.2). Genes: pdxT (E6W99_25570, A0A4S4BI57)
  aldehydo-D-ribose 5-phosphate + D-glyceraldehyde 3-phosphate + L-glutamine = pyridoxal 5'-phosphate + L-glutamate + phosphate + 3 H2O + H(+) [RHEA:31507]
  L-glutamine + H2O = L-glutamate + NH4(+) [RHEA:15889]

Pathway: pyridoxal 5'-phosphate biosynthesis (cofactor biosynthesis) in Metabacillus sediminilitoris.
